4-aminobutanoate degradation I

Organism: Catharanthus roseus
Source: CroseusCyc enzyme list, placed on PMN pathways by enzyme name (computationally predicted pathway/genome database)

Identifier: PWY-6535
Synonyms: γ-amino-butyrate shunt; GABA degradation; 4-aminobutyrate degradation I; 4-aminobutanoic acid degradation I
Pathway class: 4-Aminobutanoate Degradation
Part of: GABA shunt II
Linked pathways: 4-aminobutanoate -> putrescine degradation I -> putrescine degradation II; succinate -> TCA cycle I (prokaryotic)
Evidence in the reference record: experimental

Summary (from the reference record of this pathway):
General Background 4-aminobutanoate (GABA) is the major inhibitory neurotransmitter in the mammalian brain. Recent findings suggest that GABA has a role as a signal molecule in plants as well [PMID 15003233]. In animals and plants GABA is produced by the cytosolic enzyme glutamate decarboxylase. The most common path for GABA degradation involves transamination to succinate semialdehyde, followed by oxidation to succinate. Diiferent variants of both enzymes are known. The amino-group acceptor for the transamination can be either 2-oxoglutarate (e.g. in mammalian brain [PMID 13044808]) or pyruvate (e.g. in the plant Arabidopsis thaliana ler ). Different variants of the second enzyme, succinate semialdehyde dehydrogenase, were shown to possess different cofactor requirement, for either NAD+, NADP+, or NAD(P)+. The action of glutamate decarboxylase, γ-aminobutyrate aminotransferase and succinate semialdehyde dehydrogenase, combined, defines a short pathway known as the "GABA shunt", since it can channel glutamate into the TCA cycle I (prokaryotic), bypassing two steps of that cycle. While there is no evidence for a special role for GABA in bacteria, the capabillity to degrade it exists in many strains. GABA is present in the environment as a product of plant and animal tissue decay, and many bacteria can synthesize GABA as an intermediate in the degradation of putrescine (see putrescine degradation). The first indication for a bacterial pathway for GABA degradation was found in Pseudomonas fluorescens [PMID 13654294, 13654295]. While some organisms, like Pseudomonas fluorescens, can grow on GABA as the sole carbon and nitrogen source, others, such as Bacillus subtilis, can grow on it only as a nitrogen source [PMID 8951816, 12123465]. About This Pathway This variant of the pathway includes a 2-oxoglutarate-dependent 4-aminobutyrate transaminase and an NAD+-dependent dehydrogenase. This combination of enzymes has been documented in bacteria and animals and in some plants. The transaminase found in animals and bacteria utilizes 2-oxoglutarate (e.g. in mammalian brain [PMID 13044808]). While this form of enzyme appears to be a minor form in plants, studies of ripening tomatoes have shown that in this plant 2-oxoglutarate-dependent activity is significantly higher (4200 times) than pyruvate-dependent activity [PMID 18713763]. Regarding the hydrogenase, NAD-specific variant have been studied from many bacteria, fungi, plants and animals [PMID 6995433, 18713763, 3190233].

Reaction steps:
1. 4-aminobutanoate + 2-oxoglutarate => succinate semialdehyde + L-glutamate (EC 2.6.1.19; GABATRANSAM-RXN)
   enzyme: 4-aminobutyrate aminotransferase, encoded by CRO_113614, CRO_130308
2. succinate semialdehyde + H2O + NAD+ => succinate + NADH + 2 H+ (EC 1.2.1.24; SUCCINATE-SEMIALDEHYDE-DEHYDROGENASE-RXN)
   enzyme: succinate semialdehyde dehydrogenase (NAD+), encoded by CRO_138687, CRO_130563

Genes (4): CRO_113614, CRO_130308, CRO_138687, CRO_130563
